One subsystem of EMBL GEMs Desulforegula conservatrix Mb1Pa, a genome-scale metabolic model of Desulforegula conservatrix Mb1Pa: 5 reactions and 3 genes.
The model file names no subsystems; reactions are grouped by the subsystem or pathway that their identifiers have in BiGG, VMH, KEGG or MetaCyc, so a group may be only a fragment of its pathway.

reaction | equation | compartment | EC | gene rule | PMID
Phosphoglycerate dehydrogenase | 3-Phospho-D-glycerate + NAD+ -> 3-Phosphohydroxypyruvate + H+ + NADH | cytosol | 1.1.1.95 | - | -
Phosphoserine transaminase | 3-Phosphohydroxypyruvate + L-Glutamate -> 2-Oxoglutarate + O-Phospho-L-serine | cytosol | 2.6.1.52 | WP_027357784.1 | -
Phosphoserine phosphatase (L-serine) | H2O + O-Phospho-L-serine -> Phosphate + L-Serine | cytosol | 3.1.3.3 | WP_027359210.1 | -
Glycine hydroxymethyltransferase, reversible | L-Serine + 5,6,7,8-Tetrahydrofolate <-> Glycine + H2O + 5,10-Methylenetetrahydrofolate | cytosol | 2.1.2.1 | WP_027358458.1 | -
L-threonine dehydrogenase | NAD+ + L-Threonine -> L-2-Amino-3-oxobutanoate + H+ + NADH | cytosol | 1.1.1.103 | - | -

Genes: WP_027358458.1, WP_027357784.1, WP_027359210.1

Subsystem: Glycine and Serine Metabolism